MapMan bin: Cell cycle organisation > mitosis and meiosis > meiotic recombination > meiotic double strand break initiation > meiotic topoisomerase-VI complex
Species: Brassica rapa
Database: MapMan bin assignment (PLAZA 5.0)
Identifier: 13.3.5.2.1
Parent bin: Cell cycle organisation > mitosis and meiosis > meiotic recombination > meiotic double strand break initiation
Child terms with annotated genes: Cell cycle organisation > mitosis and meiosis > meiotic recombination > meiotic double strand break initiation > meiotic topoisomerase-VI complex > component a/SPO11 (2); Cell cycle organisation > mitosis and meiosis > meiotic recombination > meiotic double strand break initiation > meiotic topoisomerase-VI complex > component b/MTOP6b (1); Cell cycle organisation > mitosis and meiosis > meiotic recombination > meiotic double strand break initiation > meiotic topoisomerase-VI complex > accessory component MIDGET (2); Cell cycle organisation > mitosis and meiosis > meiotic recombination > meiotic double strand break initiation > meiotic topoisomerase-VI complex > accessory component RHL1 (1)

Cell cycle organisation > mitosis and meiosis > meiotic recombination > meiotic double strand break initiation > meiotic topoisomerase-VI complex > component a/SPO11 (2):
BraA01t04073Z, BraA09t37054Z

Cell cycle organisation > mitosis and meiosis > meiotic recombination > meiotic double strand break initiation > meiotic topoisomerase-VI complex > component b/MTOP6b (1):
BraA01t03060Z

Cell cycle organisation > mitosis and meiosis > meiotic recombination > meiotic double strand break initiation > meiotic topoisomerase-VI complex > accessory component MIDGET (2):
- BraA06t26466Z
- BraA09t36286Z

Cell cycle organisation > mitosis and meiosis > meiotic recombination > meiotic double strand break initiation > meiotic topoisomerase-VI complex > accessory component RHL1 (1):
- BraA08t32504Z
